A KEGG organism pathway
Organism: Bathymodiolus thermophilus thioautotrophic gill symbiont (Prokaryotes > Bacteria > other Gammaproteobacteria > unclassified Gammaproteobacteria)
Projected from a reference pathway through KEGG orthologs, so not all of it need apply to this organism.

## Reactions
- UDP-N-acetyl-alpha-D-glucosamine => UDP-N-acetyl-3-(1-carboxyvinyl)-D-glucosamine. Phosphoenolpyruvate + UDP-N-acetyl-alpha-D-glucosamine <=> UDP-N-acetyl-3-(1-carboxyvinyl)-D-glucosamine + Orthophosphate (R00660, EC 2.5.1.7). Catalysed by UDP-N-acetylglucosamine 1-carboxyvinyltransferase: MS2017_0955.
- UDP-N-acetyl-3-(1-carboxyvinyl)-D-glucosamine => UDP-N-acetylmuramate. UDP-N-acetylmuramate + NAD+ <=> UDP-N-acetyl-3-(1-carboxyvinyl)-D-glucosamine + NADH + H+ (R03191, EC 1.3.1.98). Catalysed by UDP-N-acetylmuramate dehydrogenase: MS2017_0578.
- UDP-N-acetylmuramate => UDP-N-acetylmuramoyl-L-alanine. ATP + UDP-N-acetylmuramate + L-Alanine <=> ADP + Orthophosphate + UDP-N-acetylmuramoyl-L-alanine (R03193, EC 6.3.2.8). Catalysed by UDP-N-acetylmuramate--alanine ligase: MS2017_0579.
- UDP-N-acetylmuramoyl-L-alanine => UDP-N-acetylmuramoyl-L-alanyl-D-glutamate. ATP + UDP-N-acetylmuramoyl-L-alanine + D-Glutamate <=> ADP + Orthophosphate + UDP-N-acetylmuramoyl-L-alanyl-D-glutamate (R02783, EC 6.3.2.9). Catalysed by UDP-N-acetylmuramoylalanine--D-glutamate ligase: MS2017_0556.
- UDP-N-acetylmuramoyl-L-alanyl-gamma-D-glutamyl-L-lysine + D-Alanyl-D-alanine => UDPMurNAc(oyl-L-Ala-D-gamma-Glu-L-Lys-D-Ala-D-Ala). ATP + UDP-N-acetylmuramoyl-L-alanyl-gamma-D-glutamyl-L-lysine + D-Alanyl-D-alanine <=> ADP + Orthophosphate + UDPMurNAc(oyl-L-Ala-D-gamma-Glu-L-Lys-D-Ala-D-Ala) (R04573, EC 6.3.2.10). Catalysed by UDP-N-acetylmuramoyl-tripeptide--D-alanyl-D-alanine ligase: MS2017_1871.
- UDPMurNAc(oyl-L-Ala-D-gamma-Glu-L-Lys-D-Ala-D-Ala) + di-trans,poly-cis-Undecaprenyl phosphate => MurAc(oyl-L-Ala-D-gamma-Glu-L-Lys-D-Ala-D-Ala)-diphospho-undecaprenol. UDPMurNAc(oyl-L-Ala-D-gamma-Glu-L-Lys-D-Ala-D-Ala) + di-trans,poly-cis-Undecaprenyl phosphate <=> UMP + MurAc(oyl-L-Ala-D-gamma-Glu-L-Lys-D-Ala-D-Ala)-diphospho-undecaprenol (R05629, EC 2.7.8.13). Catalysed by phospho-N-acetylmuramoyl-pentapeptide-transferase: MS2017_1642.
- MurAc(oyl-L-Ala-D-gamma-Glu-L-Lys-D-Ala-D-Ala)-diphospho-undecaprenol => Undecaprenyl-diphospho-N-acetylmuramoyl-(N-acetylglucosamine)-L-alanyl-gamma-D-glutamyl-L-lysyl-D-alanyl-D-alanine. MurAc(oyl-L-Ala-D-gamma-Glu-L-Lys-D-Ala-D-Ala)-diphospho-undecaprenol + UDP-N-acetyl-alpha-D-glucosamine <=> Undecaprenyl-diphospho-N-acetylmuramoyl-(N-acetylglucosamine)-L-alanyl-gamma-D-glutamyl-L-lysyl-D-alanyl-D-alanine + UDP (R05662, EC 2.4.1.227). Catalysed by UDP-N-acetylglucosamine--N-acetylmuramyl-(pentapeptide) pyrophosphoryl-undecaprenol N-acetylglucosamine transferase: MS2017_1159, MS2017_1175.
- UDP-N-acetylmuramoyl-L-alanyl-D-glutamate => UDP-N-acetylmuramoyl-L-alanyl-gamma-D-glutamyl-meso-2,6-diaminopimelate. ATP + UDP-N-acetylmuramoyl-L-alanyl-D-glutamate + meso-2,6-Diaminoheptanedioate <=> ADP + Orthophosphate + UDP-N-acetylmuramoyl-L-alanyl-gamma-D-glutamyl-meso-2,6-diaminopimelate (R02788, EC 6.3.2.13). Catalysed by UDP-N-acetylmuramoyl-L-alanyl-D-glutamate--2,6-diaminopimelate ligase: MS2017_1867.
- UDP-N-acetylmuramoyl-L-alanyl-gamma-D-glutamyl-meso-2,6-diaminopimelate + D-Alanyl-D-alanine => UDP-N-acetylmuramoyl-L-alanyl-D-glutamyl-6-carboxy-L-lysyl-D-alanyl-D-alanine. ATP + UDP-N-acetylmuramoyl-L-alanyl-gamma-D-glutamyl-meso-2,6-diaminopimelate + D-Alanyl-D-alanine <=> ADP + Orthophosphate + UDP-N-acetylmuramoyl-L-alanyl-D-glutamyl-6-carboxy-L-lysyl-D-alanyl-D-alanine (R04617, EC 6.3.2.10). Catalysed by UDP-N-acetylmuramoyl-tripeptide--D-alanyl-D-alanine ligase: MS2017_1871.
- UDP-N-acetylmuramoyl-L-alanyl-D-glutamyl-6-carboxy-L-lysyl-D-alanyl-D-alanine + di-trans,poly-cis-Undecaprenyl phosphate => Undecaprenyl-diphospho-N-acetylmuramoyl-L-alanyl-D-glutamyl-meso-2,6-diaminopimeloyl-D-alanyl-D-alanine. UDP-N-acetylmuramoyl-L-alanyl-D-glutamyl-6-carboxy-L-lysyl-D-alanyl-D-alanine + di-trans,poly-cis-Undecaprenyl phosphate <=> UMP + Undecaprenyl-diphospho-N-acetylmuramoyl-L-alanyl-D-glutamyl-meso-2,6-diaminopimeloyl-D-alanyl-D-alanine (R05630, EC 2.7.8.13). Catalysed by phospho-N-acetylmuramoyl-pentapeptide-transferase: MS2017_1642.
- Undecaprenyl-diphospho-N-acetylmuramoyl-L-alanyl-D-glutamyl-meso-2,6-diaminopimeloyl-D-alanyl-D-alanine => Undecaprenyl-diphospho-N-acetylmuramoyl-(N-acetylglucosamine)-L-alanyl-D-glutamyl-meso-2,6-diaminopimeloyl-D-alanyl-D-alanine. Undecaprenyl-diphospho-N-acetylmuramoyl-L-alanyl-D-glutamyl-meso-2,6-diaminopimeloyl-D-alanyl-D-alanine + UDP-N-acetyl-alpha-D-glucosamine <=> Undecaprenyl-diphospho-N-acetylmuramoyl-(N-acetylglucosamine)-L-alanyl-D-glutamyl-meso-2,6-diaminopimeloyl-D-alanyl-D-alanine + UDP (R05032, EC 2.4.1.227). Catalysed by UDP-N-acetylglucosamine--N-acetylmuramyl-(pentapeptide) pyrophosphoryl-undecaprenol N-acetylglucosamine transferase: MS2017_1159, MS2017_1175.
- UDP-N-acetyl-3-(1-carboxyvinyl)-D-glucosamine => UDP-N-acetylmuramate. UDP-N-acetylmuramate + NADP+ <=> UDP-N-acetyl-3-(1-carboxyvinyl)-D-glucosamine + NADPH + H+ (R03192, EC 1.3.1.98). Catalysed by UDP-N-acetylmuramate dehydrogenase: MS2017_0578.
- D-Alanine <=> D-Alanyl-D-alanine. ATP + 2 D-Alanine <=> ADP + Orthophosphate + D-Alanyl-D-alanine (R01150, EC 6.3.2.4). Catalysed by D-alanine-D-alanine ligase: MS2017_0577.
- trans,trans-Farnesyl diphosphate => di-trans,poly-cis-Undecaprenyl diphosphate. trans,trans-Farnesyl diphosphate + 8 Isopentenyl diphosphate <=> di-trans,poly-cis-Undecaprenyl diphosphate + 8 Diphosphate (R06447, EC 2.5.1.31). Catalysed by undecaprenyl diphosphate synthase: MS2017_0069.
- di-trans,poly-cis-Undecaprenyl diphosphate => di-trans,poly-cis-Undecaprenyl phosphate. di-trans,poly-cis-Undecaprenyl diphosphate + H2O <=> di-trans,poly-cis-Undecaprenyl phosphate + Orthophosphate (R05627, EC 3.6.1.27). Catalysed by undecaprenyl-diphosphatase: MS2017_0912.

## Other genes on the map
- MS2017_1174: cell division protein FtsW [K03588; EC 2.4.99.28]
- MS2017_0850: rod shape determining protein RodA [K05837; EC 2.4.99.28]
- MS2017_0486: Penicillin-binding protein 2 [K05515; EC 3.4.16.4]
- MS2017_0440: Cell division protein FtsI [K03587; EC 3.4.16.4]
- MS2017_0848: D-alanyl-D-alanine carboxypeptidase [K07258; EC 3.4.16.4]

Name of this pathway: Peptidoglycan biosynthesis - Bathymodiolus thermophilus thioautotrophic gill symbiont
KEGG pathway bthg00550
Class: Metabolism > Glycan biosynthesis and metabolism

Peptidoglycan is a macromolecule made of long aminosugar strands cross-linked by short peptides. It forms the cell wall in bacteria surrounding the cytoplasmic membrane. The glycan strands are typically comprised of repeating N-acetylglucosamine (GlcNAc) and N-acetylmuramic acid (MurNAc) disaccharides. Each MurNAc is linked to a peptide of three to five amino acid residues. Disaccharide subunits are first assembled on the cytoplasmic side of the bacterial membrane on a polyisoprenoid anchor (lipid I and II). Polymerization of disaccharide subunits by transglycosylases and cross-linking of glycan strands by transpeptidases occur on the other side of the membrane. Bacterial cell wall biosynthesis inhibitors form a major class of antibiotics.
